Protoporphyrin-IX biosynthesis in Hymenobacter oligotrophus

Class: Porphyrin-containing compound metabolism. Proteins placed by automatic annotation (unreviewed entries).

Sub-pathway: 5-aminolevulinate from L-glutamyl-tRNA(Glu)
Step 1 of 2: glutamyl-tRNA reductase (EC 1.2.1.70). Genes: hemA (D3Y59_14035, A0A3B7RBI3)
  (S)-4-amino-5-oxopentanoate + tRNA(Glu) + NADP(+) = L-glutamyl-tRNA(Glu) + NADPH + H(+) [RHEA:12344]
Step 2 of 2: glutamate-1-semialdehyde 2,1-aminomutase (EC 5.4.3.8). Genes: hemL (D3Y59_06405, A0A3B7QUK4)
  (S)-4-amino-5-oxopentanoate = 5-aminolevulinate [RHEA:14265]

Sub-pathway: coproporphyrinogen-III from 5-aminolevulinate
Step 1 of 4: porphobilinogen synthase (EC 4.2.1.24). Genes: D3Y59_12245 (A0A3B7R345)
  2 5-aminolevulinate = porphobilinogen + 2 H2O + H(+) [RHEA:24064]
Step 4 of 4: uroporphyrinogen decarboxylase (EC 4.1.1.37). Genes: hemE (D3Y59_08215, A0A3B7RE49)
  uroporphyrinogen III + 4 H(+) = coproporphyrinogen III + 4 CO2 [RHEA:19865]
